oleate biosynthesis I (plants)

Organism: Arabidopsis lyrata
Source: AlyrataCyc enzyme list, placed on PMN pathways by enzyme name (computationally predicted pathway/genome database)

Reactions in order:
1. a stearoyl-[acp] + 2 reduced ferredoxin [iron-sulfur] cluster + dioxygen + 2 H+ => an oleoyl-[acp] + 2 oxidized ferredoxin [iron-sulfur] cluster + 2 H2O (EC 1.14.19.2; RXN-7903)
   enzyme: stearoyl-[acyl-carrier-protein] 9-desaturase, encoded by AL6G27130, AL3G11990, AL6G27120, AL3G12000, AL1G52030, AL4G42540
2. an oleoyl-[acp] + H2O => a soluble [acyl-carrier protein] + oleate + H+ (EC 3.1.2.14; 3.1.2.14-RXN)
   enzyme: Oleoyl-[acyl-carrier-protein] hydrolase, encoded by AL3G40800, AL1G18940, AL9U11220
3. oleate + coenzyme A + ATP => oleoyl-CoA + AMP + diphosphate (EC 6.2.1.3; RXN-9644)
   enzyme: acyl-CoA synthetase, encoded by AL7G29510, AL3G16770, AL3G42020, AL6G45100, AL6G39440, AL4G46800, AL2G10450, AL1G56590, AL2G37800, AL4G46790

Genes (19): AL6G27130, AL3G11990, AL6G27120, AL3G12000, AL1G52030, AL4G42540, AL3G40800, AL1G18940, AL9U11220, AL7G29510, AL3G16770, AL3G42020, AL6G45100, AL6G39440, AL4G46800, AL2G10450, AL1G56590, AL2G37800, AL4G46790

Identifier: PWY-5147
Synonyms: stearoyl-ACP desaturation pathway
Pathway class: Oleate Biosynthesis
Part of: superpathway of fatty acid biosynthesis II (plant)
Linked pathways: a stearoyl-[acp] -> stearate biosynthesis II (bacteria and plants)
Evidence in the reference record: computational

Summary (from the reference record of this pathway):
In most plants, the primary products of the fatty acid biosynthesis pathway (fatty acid elongation -- saturated) are palmitoyl-ACP (16:0-ACP) and stearoyl-ACP (18:0-ACP) which give rise to the two commonly found saturated fatty acids palmitate (16:0) and stearate (18:0) respectively. In addition to saturated fatty acids, plants also produce a large amount of unsaturated fatty acids such as 16:1, 16:2, 16:3, 18:1, 18:2, and 18:3. Stearoyl-ACP desaturase (a delta9 desaturase) is ubiquitous to plants. It introduces the first double bond to stearoyl-ACP in generating oleoyl-ACP (18:1-ACP) which gives rise to oleate (18:1), the most common mono-unsaturated fatty acid. After free oleate and palmitate have been incorporated into lipids, additional double bounds are inserted to give rise to 16:1, 16:2, 16:3, 18:2, and 18:3 unsaturated fatty acids (glycolipid desaturation, phospholipid desaturation).
